Organism: Salegentibacter echinorum. Proteins placed by automatic annotation (unreviewed entries).

Sub-pathway: (R)-pantoate from 3-methyl-2-oxobutanoate
Step 1 of 2: 3-methyl-2-oxobutanoate hydroxymethyltransferase (EC 2.1.2.11). Genes: panB (SAMN05444483_10398, A0A1M5FBR7)
  (6R)-5,10-methylene-5,6,7,8-tetrahydrofolate + 3-methyl-2-oxobutanoate + H2O = 2-dehydropantoate + (6S)-5,6,7,8-tetrahydrofolate [RHEA:11824]
Step 2 of 2: 2-dehydropantoate 2-reductase (EC 1.1.1.169). Genes: SAMN05444483_102282 (A0A1M5E9M1)
  (R)-pantoate + NADP(+) = 2-dehydropantoate + NADPH + H(+) [RHEA:16233]

Sub-pathway: beta-alanine from L-aspartate
Step 1 of 1: aspartate 1-decarboxylase (EC 4.1.1.11). Genes: panD (SAMN05444483_10454, A0A1M5G931)
  L-aspartate + H(+) = beta-alanine + CO2 [RHEA:19497]

Sub-pathway: (R)-pantothenate from (R)-pantoate and beta-alanine
Step 1 of 1: pantoate--beta-alanine ligase (AMP-forming) (EC 6.3.2.1). Genes: panC (SAMN05444483_10455, A0A1M5G9S0)
  (R)-pantoate + beta-alanine + ATP = (R)-pantothenate + AMP + diphosphate + H(+) [RHEA:10912]

Pathway: (R)-pantothenate biosynthesis (cofactor biosynthesis) in Salegentibacter echinorum.
